A KEGG organism pathway
Organism: Acidianus manzaensis (Prokaryotes > Archaea > Thermoproteota > Acidianus)
Projected from a reference pathway through KEGG orthologs, so not all of it need apply to this organism.

Reaction sequence 1
1) L-Glutamate => LysW-L-glutamate. L-Glutamate + alpha-Aminoadipate carrier protein LysW + ATP <=> LysW-L-glutamate + ADP + Orthophosphate (R10929, EC 6.3.2.60). Catalysed by glutamate---[amino group carrier protein] ligase: B6F84_09595.
2) LysW-L-glutamate => LysW-L-glutamyl 5-phosphate. LysW-L-glutamate + ATP <=> LysW-L-glutamyl 5-phosphate + ADP (R10930, EC 2.7.2.19). Catalysed by [amino group carrier protein]-L-2-aminoadipate/L-glutamate 6-kinase: B6F84_08270.
3) LysW-L-glutamyl 5-phosphate => LysW-L-glutamate 5-semialdehyde. LysW-L-glutamyl 5-phosphate + NADPH + H+ <=> LysW-L-glutamate 5-semialdehyde + NADP+ + Orthophosphate (R10931, EC 1.2.1.106). Catalysed by [amino group carrier protein]-6-phospho-L-2-aminoadipate/5-phospho-L-glutamate reductase: B6F84_08265.
4) LysW-L-glutamate 5-semialdehyde => LysW-L-ornithine. LysW-L-glutamate 5-semialdehyde + L-Glutamate <=> LysW-L-ornithine + 2-Oxoglutarate (R10932, EC 2.6.1.-). Catalysed by [amino-group carrier protein]-gamma-(L-lysyl/L-ornithyl)-L-glutamate aminotransferase: B6F84_08290.
5) LysW-L-ornithine => L-Ornithine. LysW-L-ornithine + H2O <=> L-Ornithine + alpha-Aminoadipate carrier protein LysW (R10933, EC 3.5.1.132). Catalysed by [amino group carrier protein]-lysine/ornithine hydrolase: B6F84_08295.

Reaction sequence 2
1) Carbamoyl phosphate + L-Ornithine => L-Citrulline. Carbamoyl phosphate + L-Ornithine <=> Orthophosphate + L-Citrulline (R01398, EC 2.1.3.3). Catalysed by ornithine carbamoyltransferase: B6F84_11290.
2) L-Citrulline + L-Aspartate => N-(L-Arginino)succinate. ATP + L-Citrulline + L-Aspartate <=> AMP + Diphosphate + N-(L-Arginino)succinate (R01954, EC 6.3.4.5). Catalysed by argininosuccinate synthase: B6F84_09615.
3) N-(L-Arginino)succinate => L-Arginine + Fumarate. N-(L-Arginino)succinate <=> Fumarate + L-Arginine (R01086, EC 4.3.2.1). Catalysed by argininosuccinate lyase: B6F84_09610.

Reaction sequence 3 (genes listed for only part of it)
1) Ammonia => L-Glutamine. ATP + L-Glutamate + Ammonia <=> ADP + Orthophosphate + L-Glutamine (R00253, EC 6.3.1.2). Catalysed by glutamine synthetase: B6F84_02935, B6F84_04630, B6F84_06010, B6F84_10795.
2) L-Glutamine => Carbamoyl phosphate. 2 ATP + L-Glutamine + HCO3- + H2O <=> 2 ADP + Orthophosphate + L-Glutamate + Carbamoyl phosphate (R00575, EC 6.3.5.5). Catalysed by carbamoyl-phosphate synthase large subunit: B6F84_09600; carbamoyl-phosphate synthase small subunit: B6F84_09605.
3) Carbamoyl phosphate => L-Citrulline. Reaction R01398 (B6F84_11290), as in step 1 of reaction sequence 2.
4) L-Citrulline => N-(L-Arginino)succinate. Reaction R01954 (B6F84_09615), as in step 2 of reaction sequence 2.
5) N-(L-Arginino)succinate => L-Arginine. Reaction R01086 (B6F84_09610), as in step 3 of reaction sequence 2.
6) L-Arginine => CO2 + Ammonia. Reaction R13308. No gene is listed for this step.

Further reactions
  L-Glutamate <=> Ammonia. L-Glutamate + NAD+ + H2O <=> 2-Oxoglutarate + Ammonia + NADH + H+ (R00243, EC 1.4.1.3). Catalysed by glutamate dehydrogenase (NAD(P)+): B6F84_06145.
  L-Glutamate <=> Ammonia. L-Glutamate + NADP+ + H2O <=> 2-Oxoglutarate + Ammonia + NADPH + H+ (R00248, EC 1.4.1.3). Catalysed by glutamate dehydrogenase (NAD(P)+): B6F84_06145.
  L-Arginine <=> L-Citrulline. L-Arginine + H2O <=> L-Citrulline + Ammonia (R00552, EC 3.5.3.6). Catalysed by arginine deiminase: B6F84_04580, B6F84_11810.
  L-Glutamine => Ammonia. L-Glutamine + H2O <=> L-Glutamate + Ammonia (R00256, EC 3.5.1.2, 6.3.5.5). Catalysed by carbamoyl-phosphate synthase large subunit: B6F84_09600; carbamoyl-phosphate synthase small subunit: B6F84_09605; phosphoribosylformylglycinamidine synthase subunit PurQ / glutaminase: B6F84_09655.
  Urea => Ammonia + HCO3-. Urea + 2 H2O <=> HCO3- + 2 Ammonia (R13420, EC 3.5.1.5). Catalysed by urease subunit alpha: B6F84_04790; urease subunit gamma/beta: B6F84_04795.
  2-Oxoglutarate => L-Glutamate. L-Aspartate + 2-Oxoglutarate <=> Oxaloacetate + L-Glutamate (R00355, EC 2.6.1.1). Catalysed by aspartate aminotransferase: B6F84_11190.

Other genes on the map
  B6F84_08280: sulfonate ABC transporter [K05826]

The pathway described above: Arginine biosynthesis - Acidianus manzaensis
KEGG pathway aman00220
Class: Metabolism > Amino acid metabolism

Modules complete in this genome
  Ornithine biosynthesis, mediated by LysW, glutamate => ornithine (M00763)
  Arginine biosynthesis, ornithine => arginine (M00844)
